Organism: Paenibacillus selenitireducens. Proteins placed by automatic annotation (unreviewed entries).

Sub-pathway: UDP-N-acetyl-alpha-D-glucosamine from N-acetyl-alpha-D-glucosamine 1-phosphate
Step 1 of 1: UDP-N-acetylglucosamine diphosphorylase (EC 2.7.7.23); glucosamine-1-phosphate N-acetyltransferase (EC 2.3.1.157). Genes: glmU (BVG16_30055, A0A1T2X0T9)
  N-acetyl-alpha-D-glucosamine 1-phosphate + UTP + H(+) = UDP-N-acetyl-alpha-D-glucosamine + diphosphate [RHEA:13509]
  alpha-D-glucosamine 1-phosphate + acetyl-CoA = N-acetyl-alpha-D-glucosamine 1-phosphate + CoA + H(+) [RHEA:13725]

Pathway: UDP-N-acetyl-alpha-D-glucosamine biosynthesis (nucleotide-sugar biosynthesis) in Paenibacillus selenitireducens.
